Organism: Mycolicibacterium doricum. Proteins placed by automatic annotation (unreviewed entries).

Sub-pathway: N(2)-acetyl-L-ornithine from L-glutamate
Step 1 of 4: amino-acid N-acetyltransferase (EC 2.3.1.1); glutamate N-acetyltransferase (EC 2.3.1.35). Genes: argJ (AWC01_13555, A0A1X1T3P0)
  L-glutamate + acetyl-CoA = N-acetyl-L-glutamate + CoA + H(+) [RHEA:24292]
  N(2)-acetyl-L-ornithine + L-glutamate = N-acetyl-L-glutamate + L-ornithine [RHEA:15349]
Step 2 of 4: acetylglutamate kinase (EC 2.7.2.8). Genes: argB (AWC01_13560, A0A1X1T3K6)
  N-acetyl-L-glutamate + ATP = N-acetyl-L-glutamyl 5-phosphate + ADP [RHEA:14629]
Step 3 of 4: N-acetyl-gamma-glutamyl-phosphate reductase (EC 1.2.1.38). Genes: argC (AWC01_13550, A0A1X1T3I5)
  N-acetyl-L-glutamate 5-semialdehyde + phosphate + NADP(+) = N-acetyl-L-glutamyl 5-phosphate + NADPH + H(+) [RHEA:21588]
Step 4 of 4: acetylornithine transaminase (EC 2.6.1.11). Genes: argD (AWC01_13565, A0A1X1T3J3)
  N(2)-acetyl-L-ornithine + 2-oxoglutarate = N-acetyl-L-glutamate 5-semialdehyde + L-glutamate [RHEA:18049]

Sub-pathway: carbamoyl phosphate from bicarbonate
Step 1 of 1: carbamoyl-phosphate synthase (glutamine-hydrolyzing) (EC 6.3.5.5). Genes: carA (AWC01_10545, A0A1X1T7G6)
  hydrogencarbonate + L-glutamine + 2 ATP + H2O = carbamoyl phosphate + L-glutamate + 2 ADP + phosphate + 2 H(+) [RHEA:18633]
  L-glutamine + H2O = L-glutamate + NH4(+) [RHEA:15889]
Step 1 of 1: carbamoyl-phosphate synthase (glutamine-hydrolyzing) (EC 6.3.5.5); carbamoyl-phosphate synthase (ammonia) (EC 6.3.4.16). Genes: carB (AWC01_10540, A0A1X1T7P4)
  hydrogencarbonate + L-glutamine + 2 ATP + H2O = carbamoyl phosphate + L-glutamate + 2 ADP + phosphate + 2 H(+) [RHEA:18633]
  hydrogencarbonate + NH4(+) + 2 ATP = carbamoyl phosphate + 2 ADP + phosphate + 2 H(+) [RHEA:18029]

Sub-pathway: L-arginine from L-ornithine and carbamoyl phosphate
Step 2 of 3: argininosuccinate synthase (EC 6.3.4.5). Genes: argG (AWC01_13580, A0A1X1T3H0)
  L-citrulline + L-aspartate + ATP = 2-(N(omega)-L-arginino)succinate + AMP + diphosphate + H(+) [RHEA:10932]
Step 3 of 3: argininosuccinate lyase (EC 4.3.2.1). Genes: argH (AWC01_13585, A0A1X1T3E7)
  2-(N(omega)-L-arginino)succinate = fumarate + L-arginine [RHEA:24020]

Not placed at a step:
Other members. Genes: argR (AWC01_13575, A0A1X1T3L0), AWC01_00315 (A0A1X1T4D9)

Pathway: L-arginine biosynthesis (amino-acid biosynthesis) in Mycolicibacterium doricum.
